One subsystem of 2697503.3 (emmamglass/ProbioticsAndWomensHealth), a genome-scale metabolic model of Virgibacillus doumboii: 7 reactions and 7 genes.
The model file names no subsystems; reactions are grouped by the subsystem or pathway that their identifiers have in BiGG, VMH, KEGG or MetaCyc, so a group may be only a fragment of its pathway.
The model names genes by KEGG entries, such as vil:CFK37_04010. These are probably homologs, not this organism's own genes.

1. GLUTATHIONE PEROXIDASE 6, EC 1.11.1.9
   H2O2 + 2 GSH → 2 H2O + Oxidized glutathione  (cytosol)
   Genes: vil:CFK37_04010 or lby:Lbys_1247 or mboi:DQF64_10845

2. (5-Glutamyl)-peptide:amino-acid 5-glutamyltransferase, EC 2.3.2.2
   R-S-Glutathione + H2O ⇌ R-S-Cysteinylglycine + L-Glutamate  (cytosol)
   Genes: roo:G5S37_31785

3. Glutathione Gamma-Glutamylaminopeptidase, EC 2.3.2.2, 3.4.19.13
   H2O + GSH ⇌ L-Glutamate + Cys-Gly  (cytosol)
   Genes: roo:G5S37_31785

4. L-cysteinylglycine dipeptidase, EC 3.4.11.1, 3.4.11.2, 3.4.11.23
   Cys-Gly + H2O ⇌ Glycine + L-Cysteine  (cytosol)
   Genes: pbt:ING2E5B_1772 or tav:G4V39_07670

5. Cytosol Aminopeptidase, EC 3.4.11.1, 3.4.11.2, 3.4.11.23
   R-S-Cysteinylglycine + H2O ⇌ R-S-Alanine + Glycine  (cytosol)
   Genes: pbt:ING2E5B_1772 or tav:G4V39_07670

6. Glutathione:L-Amino-Acid 5-Glutamyltransferase, EC 2.3.2.2
   L-Amino acid + GSH ⇌ (5-L-Glutamyl)-L-amino acid + Cys-Gly  (cytosol)
   Genes: roo:G5S37_31785

7. Isocitrate Dehydrogenase (Nadp+), EC 1.1.1.42
   NADP + Isocitrate → NADPH + CO2 + 2-Oxoglutarate  (cytosol)
   Genes: vir:X953_08730

Genes: pbt:ING2E5B_1772, tav:G4V39_07670, vil:CFK37_04010, lby:Lbys_1247, mboi:DQF64_10845, roo:G5S37_31785, vir:X953_08730

Subsystem: Glutathione metabolism